AMP biosynthesis via de novo pathway in Rhinolophus ferrumequinum

Class: Purine metabolism. Proteins placed by automatic annotation (unreviewed entries).

Sub-pathway: AMP from IMP
Step 1 of 2: adenylosuccinate synthase (EC 6.3.4.4). Genes: ADSS1 (A0A671DTB5), ADSS2 (A0A671FN42)
  IMP + L-aspartate + GTP = N(6)-(1,2-dicarboxyethyl)-AMP + GDP + phosphate + 2 H(+) [RHEA:15753]
Step 2 of 2: adenylosuccinate lyase (EC 4.3.2.2). Genes: ADSL (A0A671DJX5)
  N(6)-(1,2-dicarboxyethyl)-AMP = fumarate + AMP [RHEA:16853]
  (2S)-2-[5-amino-1-(5-phospho-beta-D-ribosyl)imidazole-4-carboxamido]succinate = 5-amino-1-(5-phospho-beta-D-ribosyl)imidazole-4-carboxamide + fumarate [RHEA:23920]
